Hydrogen sulfide biosynthesis in Mucilaginibacter celer

Class: Sulfur metabolism. Proteins placed by automatic annotation (unreviewed entries).

Sub-pathway: sulfite from sulfate
Step 2 of 3: adenylyl-sulfate kinase (EC 2.7.1.25). Genes: cysC (HYN43_017380, A0A494VR87)
  adenosine 5'-phosphosulfate + ATP = 3'-phosphoadenylyl sulfate + ADP + H(+) [RHEA:24152]
